Organism: Ceratophyllum demersum
Source: MapMan bin assignment (PLAZA 5.0)

Genes assigned to this bin (1):
- CDE12G0843

MapMan bin: Carbohydrate metabolism > sorbitol metabolism > sorbitol dehydrogenase
Identifier: 3.5.2
Parent bin: Carbohydrate metabolism > sorbitol metabolism
